Pathway: alpha-Linolenic acid metabolism - Triticum urartu (red wild einkorn wheat)
KEGG pathway tua00592
Organism: Triticum urartu (red wild einkorn wheat) (Eukaryotes > Plants > Monocots > Grass family)
Genes are placed on KEGG's reference pathway by orthology. The organism may not use every step.
Class: Metabolism > Lipid metabolism

Jasmonic acid biosynthesis (module M00113, complete in this genome)
(1) (9Z,12Z,15Z)-Octadecatrienoic acid => 13(S)-HPOT. (9Z,12Z,15Z)-Octadecatrienoic acid + Oxygen <=> 13(S)-HPOT (R07869, EC 1.13.11.12). Catalysed by lipoxygenase: 125506862, 125511466, 125513340, 125517581, 125520124, 125538417.
(2) 13(S)-HPOT => (9Z,15Z)-(13S)-12,13-Epoxyoctadeca-9,11,15-trienoic acid. 13(S)-HPOT <=> (9Z,15Z)-(13S)-12,13-Epoxyoctadeca-9,11,15-trienoic acid + H2O (R07863, EC 4.2.1.92). Catalysed by hydroperoxide dehydratase: 125515912, 125552412, 125552414.
(3) (9Z,15Z)-(13S)-12,13-Epoxyoctadeca-9,11,15-trienoic acid <=> (9S,13S,15Z)-12-Oxophyto-10,15-dienoate (R03402, EC 5.3.99.6). Catalysed by allene oxide cyclase: 125514845.
(4) (9S,13S,15Z)-12-Oxophyto-10,15-dienoate => (9S,13S,15Z)-12-Oxo-10,11-dihydrophyto-15-enoate. (9S,13S,15Z)-12-Oxo-10,11-dihydrophyto-15-enoate + NADP+ <=> (9S,13S,15Z)-12-Oxophyto-10,15-dienoate + NADPH + H+ (R03401, EC 1.3.1.42). Catalysed by 12-oxophytodienoic acid reductase: 125511536, 125514763, 125515624, OPR3 (125520988), 125521935, 125524129, 125524143, 125524149, 125535421, 125535507, 125535603, 125535689, 125538394, 125541746.
(5) (9S,13S,15Z)-12-Oxo-10,11-dihydrophyto-15-enoate => OPC8-CoA. ATP + (9S,13S,15Z)-12-Oxo-10,11-dihydrophyto-15-enoate + CoA <=> AMP + Diphosphate + OPC8-CoA (R07887, EC 6.2.1.-). Catalysed by OPC-8:0 CoA ligase 1: 125511340.
(6) OPC8-CoA => trans-2-Enoyl-OPC8-CoA. OPC8-CoA + FAD <=> trans-2-Enoyl-OPC8-CoA + FADH2 (R07888, EC 1.3.3.6). Catalysed by acyl-CoA oxidase: 125519927, 125521056, 125521772, 125525032, ACX4 (125550419).
(7) trans-2-Enoyl-OPC8-CoA => 3-Oxo-OPC8-CoA. 3-Hydroxy-OPC8-CoA <=> trans-2-Enoyl-OPC8-CoA + H2O (R07889, EC 4.2.1.17). Catalysed by enoyl-CoA hydratase/3-hydroxyacyl-CoA dehydrogenase: 125514708, 125515736, 125528060, 125530317, 125542670, 125542752. Alternatively: 3-Hydroxy-OPC8-CoA + NAD+ <=> 3-Oxo-OPC8-CoA + NADH + H+ (R07890, EC 1.1.1.211, 1.1.1.35). Catalysed by enoyl-CoA hydratase/3-hydroxyacyl-CoA dehydrogenase: 125514708, 125515736, 125528060, 125530317, 125542670, 125542752.
(8) 3-Oxo-OPC8-CoA => OPC6-CoA. OPC6-CoA + Acetyl-CoA <=> CoA + 3-Oxo-OPC8-CoA (R07891, EC 2.3.1.16). Catalysed by acetyl-CoA acyltransferase 1: 125508303, 125530907.
(9) OPC6-CoA => trans-2-Enoyl-OPC6-CoA. OPC6-CoA + FAD <=> trans-2-Enoyl-OPC6-CoA + FADH2 (R07892, EC 1.3.3.6). Catalysed by acyl-CoA oxidase: 125519927, 125521056, 125521772, 125525032, ACX4.
(10) trans-2-Enoyl-OPC6-CoA => 3-Oxo-OPC6-CoA. 3-Hydroxy-OPC6-CoA <=> trans-2-Enoyl-OPC6-CoA + H2O (R07893, EC 4.2.1.17). Catalysed by enoyl-CoA hydratase/3-hydroxyacyl-CoA dehydrogenase: 125514708, 125515736, 125528060, 125530317, 125542670, 125542752. Alternatively: 3-Hydroxy-OPC6-CoA + NAD+ <=> 3-Oxo-OPC6-CoA + NADH + H+ (R07894, EC 1.1.1.211, 1.1.1.35). Catalysed by enoyl-CoA hydratase/3-hydroxyacyl-CoA dehydrogenase: 125514708, 125515736, 125528060, 125530317, 125542670, 125542752.
(11) 3-Oxo-OPC6-CoA => OPC4-CoA. OPC4-CoA + Acetyl-CoA <=> CoA + 3-Oxo-OPC6-CoA (R07895, EC 2.3.1.16). Catalysed by acetyl-CoA acyltransferase 1: 125508303, 125530907.
(12) OPC4-CoA => trans-2-Enoyl-OPC4-CoA. OPC4-CoA + FAD <=> trans-2-Enoyl-OPC4-CoA + FADH2 (R07896, EC 1.3.3.6). Catalysed by acyl-CoA oxidase: 125519927, 125521056, 125521772, 125525032, ACX4.
(13) trans-2-Enoyl-OPC4-CoA => 3-Oxo-OPC4-CoA. 3-Hydroxy-OPC4-CoA <=> trans-2-Enoyl-OPC4-CoA + H2O (R07897, EC 4.2.1.17). Catalysed by enoyl-CoA hydratase/3-hydroxyacyl-CoA dehydrogenase: 125514708, 125515736, 125528060, 125530317, 125542670, 125542752. Alternatively: 3-Hydroxy-OPC4-CoA + NAD+ <=> 3-Oxo-OPC4-CoA + NADH + H+ (R07898, EC 1.1.1.211, 1.1.1.35). Catalysed by enoyl-CoA hydratase/3-hydroxyacyl-CoA dehydrogenase: 125514708, 125515736, 125528060, 125530317, 125542670, 125542752.
(14) 3-Oxo-OPC4-CoA => (+)-7-Isojasmonic acid CoA. (+)-7-Isojasmonic acid CoA + Acetyl-CoA <=> CoA + 3-Oxo-OPC4-CoA (R07899, EC 2.3.1.16). Catalysed by acetyl-CoA acyltransferase 1: 125508303, 125530907.
(15) (+)-7-Isojasmonic acid CoA => (+)-7-Isojasmonic acid. Reaction R07902. No gene is listed for this step.

Further reactions
(9Z,12Z,15Z)-Octadecatrienoic acid => 9(S)-HPOT. (9Z,12Z,15Z)-Octadecatrienoic acid + Oxygen <=> 9(S)-HPOT (R07864, EC 1.13.11.12). Catalysed by lipoxygenase: 125506862, 125511466, 125513340, 125517581, 125520124, 125538417.
9(S)-HPOT => 9,10-EOT. 9(S)-HPOT <=> 9,10-EOT + H2O (R07865, EC 4.2.1.92). Catalysed by hydroperoxide dehydratase: 125515912, 125552412, 125552414.
9(S)-HPOT => 3,6-Nonadienal + 9-Oxononanoic acid. 9(S)-HPOT <=> 9-Oxononanoic acid + 3,6-Nonadienal (R07868). Catalysed by hydroperoxide lyase: HPL1 (125513154).
(9Z,12Z,15Z)-Octadecatrienoic acid => 2(R)-HPOT. (9Z,12Z,15Z)-Octadecatrienoic acid + Oxygen <=> 2(R)-HPOT (R12775, EC 1.13.11.92). Catalysed by fatty acid alpha-dioxygenase: 125552198.
13(S)-HPOT => 3-Hexenal + 12-Oxo-9(Z)-dodecenoic acid. 13(S)-HPOT <=> 12-Oxo-9(Z)-dodecenoic acid + 3-Hexenal (R07870). Catalysed by hydroperoxide lyase: HPL1.
3-Hexenal => 3-Hexenol. 3-Hexenal + NADH + H+ <=> 3-Hexenol + NAD+ (R10783, EC 1.1.1.1). Catalysed by alcohol dehydrogenase class-P: 125509129, 125513669, 125527269, 125531215, 125538035, 125544884, 125550871, 125550872, 125550873.
9-Hydroxy-12-oxo-10(E),15(Z)-octadecadienoic acid => 9-Hydroxy-12-oxo-15(Z)-octadecenoic acid. 9-Hydroxy-12-oxo-10(E),15(Z)-octadecadienoic acid + NADPH + H+ <=> 9-Hydroxy-12-oxo-15(Z)-octadecenoic acid + NADP+ (R12141, EC 1.3.1.-). Catalysed by chloroplastic oxoene reductase: 125509913, 125522065, 125537648, 125537650, 125537652, 125538093, 125555438, 125555441, 125556337.
Phosphatidylcholine => (9Z,12Z,15Z)-Octadecatrienoic acid. Phosphatidylcholine + H2O <=> 1-Acyl-sn-glycero-3-phosphocholine + (9Z,12Z,15Z)-Octadecatrienoic acid (R07859, EC 3.1.1.4). Catalysed by secretory phospholipase A2: LOC147974568 (147974568); TAG lipase / steryl ester hydrolase / phospholipase A2 / LPA acyltransferase: 125511091, 125527939, 125544852.
Phosphatidylcholine => (9Z,12Z,15Z)-Octadecatrienoic acid. Phosphatidylcholine + H2O <=> 2-Acyl-sn-glycero-3-phosphocholine + (9Z,12Z,15Z)-Octadecatrienoic acid (R07860, EC 3.1.1.32). Catalysed by phospholipase A1: LOC125539470 (125539470), LCAT3 (147972191).

Modules complete in this genome
Jasmonic acid biosynthesis (M00113)
